tRNA modification in Vermiphilus pyriformis

Genome GCA_022559525.1 (Other_Bacteria); 19 of 67 orthologous groups present.

- DusA, tRNA-dihydrouridine synthase (COG0042; EC 1.3.1.91): KG892_00105 (UNE35426.1, 323 aa)
  (1) 5,6-dihydrouridine(20) in tRNA + NADP(+) = uridine(20) in tRNA + NADPH + H(+). (2) 5,6-dihydrouridine(20) in tRNA + NAD(+) = uridine(20) in tRNA + NADH + H(+)
- MiaA, tRNA A37 N6-isopentenylltransferase MiaA (COG0324; EC 2.5.1.75): KG892_00845 (UNE35558.1, 315 aa)
  adenosine(37) in tRNA + dimethylallyl diphosphate = N(6)-dimethylallyladenosine(37) in tRNA + diphosphate
- TsaB, tRNA A37 threonylcarbamoyladenosine modification protein TsaB (COG1214): KG892_03845 (UNE35099.1, 110 aa)
- TsaC, tRNA A37 threonylcarbamoyladenosine synthetase subunit TsaC/SUA5/YrdC (COG0009; EC 2.7.7.87): KG892_04625 (UNE35245.1, 320 aa)
  L-threonine + hydrogencarbonate + ATP = L-threonylcarbamoyladenylate + diphosphate + H2O
- TsaD, tRNA A37 threonylcarbamoyltransferase TsaD (COG0533; EC 2.3.1.234): KG892_02520 (UNE35873.1, 341 aa)
  L-threonylcarbamoyladenylate + adenosine(37) in tRNA = N(6)-L-threonylcarbamoyladenosine(37) in tRNA + AMP + H(+)
- TsaE, tRNA A37 threonylcarbamoyladenosine biosynthesis protein TsaE (COG0802): KG892_04840 (UNE35279.1, 142 aa)
- TrmD, tRNA G37 N-methylase TrmD (COG0336; EC 2.1.1.228): KG892_05095 (UNE35323.1, 432 aa)
  guanosine(37) in tRNA + S-adenosyl-L-methionine = N(1)-methylguanosine(37) in tRNA + S-adenosyl-L-homocysteine + H(+)
- MnmA, tRNA U34 2-thiouridine synthase MnmA/TrmU, contains the PP-loop ATPase domain (COG0482; EC 2.8.1.13): KG892_01235 (UNE35937.1, 352 aa)
  S-sulfanyl-L-cysteinyl-[protein] + uridine(34) in tRNA + AH2 + ATP = 2-thiouridine(34) in tRNA + L-cysteinyl-[protein] + A + AMP + diphosphate + H(+)
- MnmE, tRNA U34 5-carboxymethylaminomethyl modifying GTPase MnmE/TrmE (COG0486): KG892_03255 (UNE34992.1, 461 aa)
- MnmG, tRNA U34 5-carboxymethylaminomethyl modifying enzyme MnmG/GidA (COG0445): KG892_02340 (UNE35839.1, 595 aa)
- PcnB, tRNA nucleotidyltransferase/poly(A) polymerase (COG0617; EC 2.7.7.72): KG892_01070 (UNE35599.1, 469 aa)
  a tRNA precursor + 2 CTP + ATP = a tRNA with a 3' CCA end + 3 diphosphate
- SpoU, tRNA G18 (ribose-2'-O)-methylase SpoU (COG0566; EC 2.1.1.34): KG892_02295 (UNE35830.1, 250 aa), KG892_02645 (UNE35897.1, 224 aa), KG892_03445 (UNE35028.1, 244 aa)
  guanosine(18) in tRNA + S-adenosyl-L-methionine = 2'-O-methylguanosine(18) in tRNA + S-adenosyl-L-homocysteine + H(+)
- TadA, tRNA(Arg) A34 adenosine deaminase TadA (COG0590; EC 3.5.4.33): KG892_01525 (UNE35683.1, 159 aa)
  adenosine(34) in tRNA + H2O + H(+) = inosine(34) in tRNA + NH4(+)
- RluF, tRNA(Tyr)-35 pseudouridylate synthase RluF (COG1187): KG892_04820 (UNE35275.1, 249 aa)
- Tgt, Queuine/archaeosine tRNA-ribosyltransferase (COG0343; EC 2.4.2.29): KG892_02290 (UNE35829.1, 377 aa)
  7-aminomethyl-7-carbaguanine + guanosine(34) in tRNA = 7-aminomethyl-7-carbaguanosine(34) in tRNA + guanine
- TilS, tRNA(Ile)-lysidine synthase TilS/MesJ or tRNA-C32 2-thiocytidine synthase TtcA (COG0037; EC 6.3.4.19;EC 2.8.1.-): KG892_01545 (UNE35687.1, 259 aa)
  cytidine(34) in tRNA(Ile2) + L-lysine + ATP = lysidine(34) in tRNA(Ile2) + AMP + diphosphate + H(+)
- TapT, tRNA-U47 aminocarboxypropyltransferase TapT (COG1187; EC:2.5.1.25): KG892_04820 (UNE35275.1, 249 aa)
  a uridine in tRNA + S-adenosyl-L-methionine = a 3-[(3S)-3-amino-3-carboxypropyl]uridine in tRNA + S-methyl-5'-thioadenosine + H(+)
- TrmR, tRNA 5-hydroxyU34 O-methylase TrmR/YrrM (COG4122; EC 2.1.1.-): KG892_01570 (UNE35691.1, 243 aa)
- TruA, tRNA-U38,U39,U40 pseudouridine synthase TruA (COG0101; EC 5.4.99.12): KG892_03815 (UNE35093.1, 247 aa)
  uridine(38/39/40) in tRNA = pseudouridine(38/39/40) in tRNA
Not found in this genome: MiaB (COG0621), MiaE (COG4445), TcdA (COG1179), Bud32 (COG3642), Pcc1 (COG2892), Trm11 (COG1041), TrmB (COG0220), MnmC (COG4121), QueA (COG0809), QueC (COG0603), QueD (COG0720), QueE (COG0602), QueFC (COG0780), QueG (COG1600), CCA1 (COG1746), Cgi121 (COG1617), Gcd14 (COG2519), Pus10 (COG1258), SEN2 (COG1676), SelU (COG2603), Tan1 (COG1818), Thg1 (COG4021), TiaS (COG1571), TmcA (COG1444), TmcAL (COG1323), Trl1 (COG5324), Trm4 (COG0144), Trm5 (COG2520), Trm7 (COG0293), TrmA (COG2265), TrmFO (COG1206), TrmJ (COG0565), Dcm (COG0270), CmoB (COG0500), CmoM (COG2227), TrmK (COG2384), TrmL (COG0219), TrmN6 (COG4123), TrmO (COG1720), TrmY (COG1901), Trm1 (COG1867), Trm10 (COG2419), Trm14 (COG0116), TruB (COG0130), TruD (COG0585), Tyw1 (COG0731), Tyw3 (COG1590),  (COG2117)
